Propanoate degradation in Burkholderia plantarii

Class: Organic acid metabolism. Proteins placed by automatic annotation (unreviewed entries).

Member: aconitate hydratase (EC 4.2.1.3); 2-methylcitrate dehydratase (EC 4.2.1.79). Genes: prpD1 (BGL_2c18250, A0A0B6SCD3)
  citrate = D-threo-isocitrate [RHEA:10336]
  (2S,3S)-2-methylcitrate = 2-methyl-cis-aconitate + H2O [RHEA:17725]
Member: aconitate hydratase (EC 4.2.1.3); 2-methylisocitrate dehydratase (EC 4.2.1.99). Genes: acnB (BGL_2c09330, A0A0B6S9S8)
  citrate = D-threo-isocitrate [RHEA:10336]
  (2S,3R)-3-hydroxybutane-1,2,3-tricarboxylate = 2-methyl-cis-aconitate + H2O [RHEA:17941]
Member: methylisocitrate lyase (EC 4.1.3.30). Genes: prpB (BGL_2c28580, A0A0B6RZZ1)
  (2S,3R)-3-hydroxybutane-1,2,3-tricarboxylate = pyruvate + succinate [RHEA:16809]
